Pentose and glucuronate interconversion in Dyadobacter frigoris

Class: Carbohydrate metabolism. Proteins placed by automatic annotation (unreviewed entries).

Member: glucuronate isomerase (EC 5.3.1.12). Genes: uxaC (FDK13_01800, A0A4U6DBW8)
  D-glucuronate = D-fructuronate [RHEA:13049]
  aldehydo-D-galacturonate = keto-D-tagaturonate [RHEA:27702]
Member: mannonate dehydratase (EC 4.2.1.8). Genes: FDK13_24830 (A0A4U6CWZ9), uxuA (FDK13_22880, A0A4U6D6Q9), uxuA (FDK13_01795, A0A4U6D8Y6)
  D-mannonate = 2-dehydro-3-deoxy-D-gluconate + H2O [RHEA:20097]
